Organism: Eucalyptus grandis
Source: MapMan bin assignment (MapMan 3, Phytozome 201)

Genes assigned to this bin (1):
- viburnitol

MapMan bin: minor CHO metabolism > sugar alcohols
Identifier: 3.3.1011
Parent bin: minor CHO metabolism > sugar alcohols
